Pathway: Acarbose and validamycin biosynthesis - Methanosphaera stadtmanae
KEGG pathway mst00525
Organism: Methanosphaera stadtmanae (Prokaryotes > Archaea > Methanobacteriota > Methanosphaera)
The steps and any description are KEGG's general ones. This genome's genes are matched to them by orthology.
Class: Metabolism > Biosynthesis of other secondary metabolites

Reactions
  D-Glucose 1-phosphate => dTDP-glucose. dTTP + D-Glucose 1-phosphate <=> Diphosphate + dTDP-glucose (R02328, EC 2.7.7.24). Catalysed by glucose-1-phosphate thymidylyltransferase: Msp_1102; UDP-N-acetylglucosamine diphosphorylase / glucose-1-phosphate thymidylyltransferase / UDP-N-acetylgalactosamine diphosphorylase / glucosamine-1-phosphate N-acetyltransferase / galactosamine-1-phosphate N-acetyltransferase: Msp_1301.
  dTDP-glucose => dTDP-4-oxo-6-deoxy-D-glucose. dTDP-glucose <=> dTDP-4-oxo-6-deoxy-D-glucose + H2O (R06513, EC 4.2.1.46). Catalysed by dTDP-glucose 4,6-dehydratase: Msp_1114, Msp_0993.

Compounds on the reference map, across all species
D-Glucose 1-phosphate; dTDP-glucose; dTDP-4-amino-4,6-dideoxy-D-glucose; Acarbose; dTDP-4-oxo-6-deoxy-D-glucose; Validamycin A; 2-epi-5-epi-Valiolone; 2-epi-5-epi-Valiolone 7-phosphate; 5-epi-Valiolone 7-phosphate; 5-epi-Valiolone; 2-Keto-5-epi-valiolone; Valienone; Valienone 7-phosphate; Salbostatin; Cetoniacytone A; Validoxylamine A; alpha-D-Sedoheptulopyranose 7-phosphate; Acarbose 7IV-phosphate; 5-epi-Valiolol 7-phosphate; 1-epi-Valienol 7-phosphate; 1,7-Diphospho-1-epi-valienol; NDP-1-epi-valienol 7-phosphate; dTDP-acarviose-7-phosphate; 1-epi-Valienol 1-phosphate; NDP-1-epi-valienol; Salbostatin 6'-phosphate; Validamine 7-phosphate; Validone 7-phosphate; Validoxylamine A 7'-phosphate; 2-Amino-5-epi-valiolone; 2-Aminovalienone; Cetoniacytone B; Validamycin B; Valienol 1-phosphate; GDP-valienol; Valienol 7-phosphate

Related pathways
  Pentose phosphate pathway; Amino sugar and nucleotide sugar metabolism
